L-isoleucine biosynthesis in Fimbriimonas ginsengisoli Gsoil 348

Class: Amino-acid biosynthesis. Proteins placed by automatic annotation (unreviewed entries).

Sub-pathway: 2-oxobutanoate from L-threonine
Step 1 of 1: threonine ammonia-lyase (EC 4.3.1.19). Genes: ilvA (OP10G_0216, A0A068NPT5)
  L-threonine = 2-oxobutanoate + NH4(+) [RHEA:22108]

Sub-pathway: L-isoleucine from 2-oxobutanoate
Step 1 of 4: acetolactate synthase (EC 2.2.1.6). Genes: OP10G_0209 (A0A068NJG9), OP10G_0211 (A0A068NPT3)
  2 pyruvate + H(+) = (2S)-2-acetolactate + CO2 [RHEA:25249]
Step 2 of 4: ketol-acid reductoisomerase (NADP(+)) (EC 1.1.1.86); ketol-acid reductoisomerase [NAD(P)(+)] (EC 1.1.1.383). Genes: ilvC (OP10G_0213, A0A068NJC1)
  (2R)-2,3-dihydroxy-3-methylbutanoate + NADP(+) = (2S)-2-acetolactate + NADPH + H(+) [RHEA:22068]
  (2R,3R)-2,3-dihydroxy-3-methylpentanoate + NADP(+) = (S)-2-ethyl-2-hydroxy-3-oxobutanoate + NADPH + H(+) [RHEA:13493]
Step 3 of 4: dihydroxy-acid dehydratase (EC 4.2.1.9). Genes: ilvD (OP10G_0218, A0A068NJC3)
  (2R)-2,3-dihydroxy-3-methylbutanoate = 3-methyl-2-oxobutanoate + H2O [RHEA:24809]
  (2R,3R)-2,3-dihydroxy-3-methylpentanoate = (S)-3-methyl-2-oxopentanoate + H2O [RHEA:27694]
Step 4 of 4: branched-chain-amino-acid transaminase (EC 2.6.1.42). Genes: ilvE (OP10G_4677, A0A068NYE4)
  L-leucine + 2-oxoglutarate = 4-methyl-2-oxopentanoate + L-glutamate [RHEA:18321]
  L-valine + 2-oxoglutarate = 3-methyl-2-oxobutanoate + L-glutamate [RHEA:24813]
  L-isoleucine + 2-oxoglutarate = (S)-3-methyl-2-oxopentanoate + L-glutamate [RHEA:24801]
